gluconeogenesis I

Organism: Capsella grandiflora
Source: CgrandifloraCyc enzyme list, placed on PMN pathways by enzyme name (computationally predicted pathway/genome database)

Identifier: GLUCONEO-PWY
Pathway class: Gluconeogenesis
Linked pathways: (S)-malate -> acetyl-CoA + H2O + glyoxylate => H+ + (S)-malate + coenzyme A
Evidence in the reference record: experimental

Summary (from the reference record of this pathway):
Gluconeogenesis is the generation of glucose from non-sugar carbon substrates like pyruvate, lactate, glycerol and a variety of amino acids. The conversion of amino acids into sugars occurs through the release of acetyl-CoA during their oxidation (e.g. fatty acid β-oxidation II (peroxisome)), which is then converted into oxaloacetate via the glyoxylate cycle. Pyruvate orthophosphate dikinase (PPDK), which catalyzes the conversion of pyruvate into phosphoenolpyruvate (PEP), is known for its role in C4 photosynthesis but has no established function in C3 plants. In Arabidopsis thaliana, one gene is thought to encode this enzyme. It has been proposed that it might provide a source of PEP to gluconeogenesis although this remains to be ascertained [PMID 16915520]. Although many of the steps in the gluconeogenesis pathways are shared with those of the glycolysis IV (plant cytosol), gluconeogenesis cannot be considered as a reversible occurrence of glycolysis because the three irreversible steps in glycolysis are bypassed in gluconeogenesis. Indeed, this mechanism ensures that both pathways do not function at the same time. One of these bypasses is the conversion step from fructose 1,6-bisphosphate to β-D-fructofuranose 6-phosphate: the glycolytic reaction is irreversibly catalyzed by phosphofructokinase, whereas, in gluconeogenesis, this is performed by a fructose-1.6-bisphosphatase. Further details concerning the regulation of gluconeogenesis/glycolysis can be found in. Note: The existence of this pathway in poplar has been computationally predicted. A preliminary review by a curator, based on various criteria, indicates that the pathway might be relevant in poplar. Nevertheless, the existence of this pathway in poplar has not been experimentally verified. For more information on the pathway please refer to the corresponding PlantCyc pathway linked to this page.

Steps:
1. (S)-malate + NAD+ <=> oxaloacetate + NADH + H+ (EC 1.1.1.37; MALATE-DEH-RXN)
   enzyme: malate dehydrogenase, encoded by Cagra.10413s0002, Cagra.0882s0005, Cagra.0891s0027, Cagra.4138s0017, Cagra.7229s0002, Cagra.0288s0011, Cagra.1671s0058, Cagra.4456s0004, Cagra.0244s0002, Cagra.6738s0002, Cagra.1472s0006, Cagra.7094s0017, Cagra.2412s0001, Cagra.8477s0001
2. oxaloacetate + ATP <=> CO2 + phosphoenolpyruvate + ADP (EC 4.1.1.49; PEPCARBOXYKIN-RXN)
   enzyme: phosphoenolpyruvate carboxykinase (ATP), encoded by Cagra.0917s0019, Cagra.4031s0021, Cagra.6066s0007
3. (S)-malate + NAD+ => pyruvate + CO2 + NADH (EC 1.1.1.38; 1.1.1.39-RXN)
   enzyme: malate dehydrogenase, NAD-requiring, encoded by Cagra.4456s0004, Cagra.2412s0001
4. (S)-malate + NADP+ => pyruvate + CO2 + NADPH (EC 1.1.1.40; MALIC-NADP-RXN)
   enzyme: malate dehydrogenase, encoded by Cagra.10413s0002, Cagra.0882s0005, Cagra.0891s0027, Cagra.4138s0017, Cagra.7229s0002, Cagra.0288s0011, Cagra.1671s0058, Cagra.4456s0004, Cagra.0244s0002, Cagra.6738s0002, Cagra.1472s0006, Cagra.7094s0017, Cagra.2412s0001, Cagra.8477s0001
5. H2O + pyruvate + ATP <=> 2 H+ + phosphate + phosphoenolpyruvate + AMP (EC 2.7.9.2; PEPSYNTH-RXN)
   no enzyme is linked to this step in the database
   follows step 3
6. phosphoenolpyruvate + H2O <=> 2-phospho-D-glycerate (EC 4.2.1.11; 2PGADEHYDRAT-RXN)
   enzyme: enolase, encoded by Cagra.2849s0012, Cagra.0228s0042, Cagra.0612s0016, Cagra.0876s0038
   follows step 2
7. 2-phospho-D-glycerate <=> 3-phospho-D-glycerate (EC 5.4.2.12; 3PGAREARR-RXN)
   enzyme: 2,3-bisphosphoglycerate-independent phosphoglycerate mutase, encoded by Cagra.2991s0033, Cagra.22797s0001, Cagra.4395s0162
8. 3-phospho-D-glycerate + ATP <=> 3-phospho-D-glyceroyl phosphate + ADP (EC 2.7.2.3; PHOSGLYPHOS-RXN)
   enzyme: phosphoglycerate kinase, encoded by Cagra.5641s0044, Cagra.1725s0029
9. H+ + 3-phospho-D-glyceroyl phosphate + NADH <=> D-glyceraldehyde 3-phosphate + phosphate + NAD+ (EC 1.2.1.12; GAPOXNPHOSPHN-RXN)
   enzyme: glyceraldehyde-3-phosphate dehydrogenase, encoded by Cagra.0824s0002, Cagra.0568s0212, Cagra.0257s0002, Cagra.3501s0158, Cagra.1725s0027, Cagra.4031s0056, Cagra.3598s0012
10. glycerone phosphate <=> D-glyceraldehyde 3-phosphate (EC 5.3.1.1; TRIOSEPISOMERIZATION-RXN)
   enzyme: triose-phosphate isomerase, encoded by Cagra.1202s0005, Cagra.2961s0018
   follows step 11
11. glycerone phosphate + D-glyceraldehyde 3-phosphate <=> β-D-fructofuranose 1,6-bisphosphate (EC 4.1.2.13; F16ALDOLASE-RXN)
   enzyme: fructose-bisphosphate aldolase, encoded by Cagra.0684s0009, Cagra.0684s0008, Cagra.2315s0011, Cagra.1383s0074, Cagra.0228s0036, Cagra.0612s0013, Cagra.0154s0033, Cagra.2961s0034
   follows step 9
12. β-D-fructofuranose 1,6-bisphosphate + H2O => β-D-fructofuranose 6-phosphate + phosphate (EC 3.1.3.11; F16BDEPHOS-RXN; location: periplasm (sensu Gram-negative Bacteria), cytosol)
   enzyme: fructose-1,6-bisphosphatase, encoded by Cagra.3888s0001, Cagra.2252s0005, Cagra.2179s0031, Cagra.0248s0120, Cagra.4395s0079
13. β-D-fructofuranose 6-phosphate <=> α-D-glucose 6-phosphate (EC 5.3.1.9; PGLUCISOM-RXN)
   enzyme: glucose-6-phosphate isomerase, encoded by Cagra.2197s0045, Cagra.0503s0001

Genes (50): Cagra.10413s0002, Cagra.0882s0005, Cagra.0891s0027, Cagra.4138s0017, Cagra.7229s0002, Cagra.0288s0011, Cagra.1671s0058, Cagra.4456s0004, Cagra.0244s0002, Cagra.6738s0002, Cagra.1472s0006, Cagra.7094s0017, Cagra.2412s0001, Cagra.8477s0001, Cagra.0917s0019, Cagra.4031s0021, Cagra.6066s0007, Cagra.2849s0012, Cagra.0228s0042, Cagra.0612s0016, Cagra.0876s0038, Cagra.2991s0033, Cagra.22797s0001, Cagra.4395s0162, Cagra.5641s0044, Cagra.1725s0029, Cagra.0824s0002, Cagra.0568s0212, Cagra.0257s0002, Cagra.3501s0158, Cagra.1725s0027, Cagra.4031s0056, Cagra.3598s0012, Cagra.1202s0005, Cagra.2961s0018, Cagra.0684s0009, Cagra.0684s0008, Cagra.2315s0011, Cagra.1383s0074, Cagra.0228s0036, Cagra.0612s0013, Cagra.0154s0033, Cagra.2961s0034, Cagra.3888s0001, Cagra.2252s0005, Cagra.2179s0031, Cagra.0248s0120, Cagra.4395s0079, Cagra.2197s0045, Cagra.0503s0001
